A KEGG organism pathway
Organism: Allochromatium tepidum (Prokaryotes > Bacteria > other Gammaproteobacteria > Allochromatium)
Derived from the reference map by orthology, which does not show that the pathway is active here.

Reaction sequence 1
1) Pyruvate + Thiamin diphosphate => 2-(alpha-Hydroxyethyl)thiamine diphosphate. Pyruvate + Thiamin diphosphate <=> 2-(alpha-Hydroxyethyl)thiamine diphosphate + CO2 (R00014, EC 1.2.4.1). Catalysed by pyruvate dehydrogenase E1 component: aceE (Atep_05200).
2) 2-(alpha-Hydroxyethyl)thiamine diphosphate + Enzyme N6-(lipoyl)lysine <=> [Dihydrolipoyllysine-residue acetyltransferase] S-acetyldihydrolipoyllysine + Thiamin diphosphate (R03270, EC 1.2.4.1). Catalysed by pyruvate dehydrogenase E1 component: aceE.
3) [Dihydrolipoyllysine-residue acetyltransferase] S-acetyldihydrolipoyllysine => Acetyl-CoA + Enzyme N6-(dihydrolipoyl)lysine. Acetyl-CoA + Enzyme N6-(dihydrolipoyl)lysine <=> CoA + [Dihydrolipoyllysine-residue acetyltransferase] S-acetyldihydrolipoyllysine (R02569, EC 2.3.1.12). Catalysed by pyruvate dehydrogenase E2 component (dihydrolipoyllysine-residue acetyltransferase): Atep_05190.
  Alternative to steps 1-3: Pyruvate => Acetyl-CoA. Pyruvate + CoA + NAD+ <=> Acetyl-CoA + CO2 + NADH + H+ (R00209, EC 1.2.1.104). Catalysed by pyruvate dehydrogenase E1 component: aceE; dihydrolipoyl dehydrogenase: lpd (Atep_05180); pyruvate dehydrogenase E2 component (dihydrolipoyllysine-residue acetyltransferase): Atep_05190. Alternatively: 2 Reduced ferredoxin + Acetyl-CoA + CO2 + 2 H+ <=> 2 Oxidized ferredoxin + Pyruvate + CoA (R01196, EC 1.2.7.1). Catalysed by pyruvate-ferredoxin/flavodoxin oxidoreductase: Atep_13860, Atep_28000. Alternatively: Pyruvate + CoA + Oxidized flavodoxin <=> Acetyl-CoA + CO2 + Reduced flavodoxin (R10866, EC 1.2.8.1). Catalysed by pyruvate-ferredoxin/flavodoxin oxidoreductase: Atep_13860, Atep_28000.
4) Enzyme N6-(dihydrolipoyl)lysine <=> Enzyme N6-(lipoyl)lysine. Enzyme N6-(dihydrolipoyl)lysine + NAD+ <=> Enzyme N6-(lipoyl)lysine + NADH + H+ (R07618, EC 1.8.1.4). Catalysed by dihydrolipoyl dehydrogenase: lpd.

Reaction sequence 2
1) Octanoyl-[acp] => [Lipoyl-carrier protein E2]-N6-octanoyl-L-lysine. Octanoyl-[acp] + Lipoyl-carrier protein E2 <=> [Lipoyl-carrier protein E2]-N6-octanoyl-L-lysine + Acyl-carrier protein (R12427, EC 2.3.1.181). Catalysed by lipoyl(octanoyl) transferase: lipB (Atep_26240).
2) [Lipoyl-carrier protein E2]-N6-octanoyl-L-lysine => Enzyme N6-(dihydrolipoyl)lysine. [Lipoyl-carrier protein E2]-N6-octanoyl-L-lysine + [Fe-S] cluster scaffold protein carrying a [4Fe-4S]2+ cluster + 2 S-Adenosyl-L-methionine + 2 Reduced [2Fe-2S] ferredoxin + 8 H+ <=> Enzyme N6-(dihydrolipoyl)lysine + [Fe-S] cluster scaffold protein + 2 Hydrogen sulfide + 4 Fe2+ + 2 L-Methionine + 2 5'-Deoxyadenosine + 2 Oxidized [2Fe-2S] ferredoxin (R12423, EC 2.8.1.8). Catalysed by lipoyl synthase: lipA (Atep_24960).
3) From the substrate of step 1: Octanoyl-[acp] => [Glycine cleavage system H]-N6-octanoyl-L-lysine. Octanoyl-[acp] + Glycine cleavage system H <=> [Glycine cleavage system H]-N6-octanoyl-L-lysine + Acyl-carrier protein (R12428, EC 2.3.1.181). Catalysed by lipoyl(octanoyl) transferase: lipB.
4) [Glycine cleavage system H]-N6-octanoyl-L-lysine => Dihydrolipoylprotein. [Glycine cleavage system H]-N6-octanoyl-L-lysine + [Fe-S] cluster scaffold protein carrying a [4Fe-4S]2+ cluster + 2 S-Adenosyl-L-methionine + 2 Reduced [2Fe-2S] ferredoxin + 8 H+ <=> Dihydrolipoylprotein + [Fe-S] cluster scaffold protein + 2 Hydrogen sulfide + 4 Fe2+ + 2 L-Methionine + 2 5'-Deoxyadenosine + 2 Oxidized [2Fe-2S] ferredoxin (R12424, EC 2.8.1.8). Catalysed by lipoyl synthase: lipA.

Reaction sequence 3
1) Glycine + Lipoylprotein <=> [Protein]-S8-aminomethyldihydrolipoyllysine + CO2 (R03425, EC 1.4.4.2). Catalysed by glycine cleavage system P protein (glycine dehydrogenase) subunit 1: gcvPA (Atep_10450); glycine cleavage system P protein (glycine dehydrogenase) subunit 2: gcvPB (Atep_10440).
2) [Protein]-S8-aminomethyldihydrolipoyllysine + Tetrahydrofolate <=> Dihydrolipoylprotein + 5,10-Methylenetetrahydrofolate + Ammonia (R04125, EC 2.1.2.10). Catalysed by glycine cleavage system T protein (aminomethyltransferase): gcvT (Atep_10470).
3) Dihydrolipoylprotein <=> Lipoylprotein. Dihydrolipoylprotein + NAD+ <=> Lipoylprotein + NADH + H+ (R03815, EC 1.8.1.4). Catalysed by dihydrolipoyl dehydrogenase: lpd.
4) From the substrate of step 2: Glycine + Tetrahydrofolate => Ammonia + 5,10-Methylenetetrahydrofolate. Glycine + Tetrahydrofolate + NAD+ <=> 5,10-Methylenetetrahydrofolate + Ammonia + CO2 + NADH + H+ (R01221, EC 1.4.1.27). Catalysed by glycine cleavage system P protein (glycine dehydrogenase) subunit 1: gcvPA; glycine cleavage system P protein (glycine dehydrogenase) subunit 2: gcvPB; dihydrolipoyl dehydrogenase: lpd; glycine cleavage system T protein (aminomethyltransferase): gcvT; glycine cleavage system H protein: gcvH (Atep_10460).

Further reactions
  2-Oxoglutarate + Thiamin diphosphate => 3-Carboxy-1-hydroxypropyl-ThPP. 2-Oxoglutarate + Thiamin diphosphate <=> 3-Carboxy-1-hydroxypropyl-ThPP + CO2 (R00621, EC 1.2.4.2). Catalysed by 2-oxoglutarate dehydrogenase E1 component: Atep_10210.
  3-Carboxy-1-hydroxypropyl-ThPP + Enzyme N6-(lipoyl)lysine <=> [Dihydrolipoyllysine-residue succinyltransferase] S-succinyldihydrolipoyllysine + Thiamin diphosphate (R03316, EC 1.2.4.2). Catalysed by 2-oxoglutarate dehydrogenase E1 component: Atep_10210.
  [Dihydrolipoyllysine-residue succinyltransferase] S-glutaryldihydrolipoyllysine => Enzyme N6-(dihydrolipoyl)lysine + Glutaryl-CoA. Glutaryl-CoA + Enzyme N6-(dihydrolipoyl)lysine <=> CoA + [Dihydrolipoyllysine-residue succinyltransferase] S-glutaryldihydrolipoyllysine (R02571, EC 2.3.1.61). Catalysed by 2-oxoglutarate dehydrogenase E2 component (dihydrolipoamide succinyltransferase): sucB (Atep_10200).
  [Dihydrolipoyllysine-residue succinyltransferase] S-succinyldihydrolipoyllysine => Succinyl-CoA + Enzyme N6-(dihydrolipoyl)lysine. Succinyl-CoA + Enzyme N6-(dihydrolipoyl)lysine <=> CoA + [Dihydrolipoyllysine-residue succinyltransferase] S-succinyldihydrolipoyllysine (R02570, EC 2.3.1.61). Catalysed by 2-oxoglutarate dehydrogenase E2 component (dihydrolipoamide succinyltransferase): sucB.

The pathway described above: Lipoic acid metabolism - Allochromatium tepidum
KEGG pathway atep00785
Class: Metabolism > Metabolism of cofactors and vitamins

Modules complete in this genome
  Glycine cleavage system (M00621)
  Pyruvate oxidation, pyruvate => acetyl-CoA (M00307)
  Lipoic acid biosynthesis, plants and bacteria, octanoyl-ACP => dihydrolipoyl-E2/H (M00881)
